Organism: Salix purpurea
Source: PlantRegMap
Method: promoter motif matches that lie in conserved elements or pass the FunTFBS conservation filter

Targets with a functional binding site (FunTFBS) (16):
SapurV1A.0161s0040 SapurV1A.0258s0040 SapurV1A.0010s0850 SapurV1A.0219s0140 SapurV1A.1614s0050 SapurV1A.1241s0020 SapurV1A.0007s0820 SapurV1A.0796s0090 SapurV1A.2228s0010 SapurV1A.0059s0660 SapurV1A.0543s0160 SapurV1A.2173s0020 SapurV1A.0001s1850 SapurV1A.0095s0330 SapurV1A.0050s0390 SapurV1A.0019s0540

Targets with a motif in a conserved element (62):
SapurV1A.0007s0250, SapurV1A.0008s0520, SapurV1A.0012s0580, SapurV1A.0014s0270, SapurV1A.0014s1080, SapurV1A.0015s0890, SapurV1A.0023s0710, SapurV1A.0035s0140, SapurV1A.0039s0530, SapurV1A.0040s0290, SapurV1A.0050s0080, SapurV1A.0061s0310, SapurV1A.0081s0190, SapurV1A.0095s0230, SapurV1A.0099s0300, SapurV1A.0115s0240, SapurV1A.0122s0340, SapurV1A.0129s0290, SapurV1A.0167s0050, SapurV1A.0171s0010, SapurV1A.0203s0050, SapurV1A.0203s0150, SapurV1A.0227s0220, SapurV1A.0237s0250, SapurV1A.0262s0190,
SapurV1A.0272s0010, SapurV1A.0294s0070, SapurV1A.0311s0230, SapurV1A.0325s0300, SapurV1A.0334s0020, SapurV1A.0402s0060, SapurV1A.0446s0040, SapurV1A.0507s0050, SapurV1A.0514s0230, SapurV1A.0525s0250, SapurV1A.0691s0140, SapurV1A.0694s0030, SapurV1A.0702s0030, SapurV1A.0709s0060, SapurV1A.0751s0100, SapurV1A.0761s0190, SapurV1A.0910s0110, SapurV1A.0910s0120, SapurV1A.0912s0020, SapurV1A.0943s0060, SapurV1A.0943s0070, SapurV1A.0985s0010, SapurV1A.1083s0010, SapurV1A.1089s0050, SapurV1A.1100s0130,
SapurV1A.1176s0050, SapurV1A.1176s0120, SapurV1A.1480s0020, SapurV1A.1574s0020, SapurV1A.1646s0020, SapurV1A.1729s0030, SapurV1A.1733s0030, SapurV1A.1790s0040, SapurV1A.2021s0010, SapurV1A.2383s0010, SapurV1A.2395s0010, SapurV1A.3721s0020

Regulon: SapurV1A.0099s0270 targets
